Organism: Flavivirga rizhaonensis. Proteins placed by automatic annotation (unreviewed entries).

Sub-pathway: sirohydrochlorin from precorrin-2
Step 1 of 1: precorrin-2 dehydrogenase (EC 1.3.1.76). Genes: EM932_05900 (A0A4S1DZW9)
  precorrin-2 + NAD(+) = sirohydrochlorin + NADH + 2 H(+) [RHEA:15613]

Pathway: siroheme biosynthesis (porphyrin-containing compound metabolism) in Flavivirga rizhaonensis.
